Organism: Neolewinella agarilytica. Proteins placed by automatic annotation (unreviewed entries).

Other members. Genes: SAMN05444359_106169 (A0A1H9DXJ3), SAMN05444359_11146 (A0A1H9GP61)

Pathway: UDP-alpha-D-xylose biosynthesis (nucleotide-sugar biosynthesis) in Neolewinella agarilytica.
